Siroheme biosynthesis in [Torrubiella] hemipterigena

Class: Porphyrin-containing compound metabolism. Proteins placed by automatic annotation (unreviewed entries).

Sub-pathway: precorrin-2 from uroporphyrinogen III
Step 1 of 1: uroporphyrinogen-III C-methyltransferase (EC 2.1.1.107); precorrin-2 dehydrogenase (EC 1.3.1.76). Genes: VHEMI04056 (A0A0A1TFB2)
  uroporphyrinogen III + 2 S-adenosyl-L-methionine = precorrin-2 + 2 S-adenosyl-L-homocysteine + H(+) [RHEA:32459]
  precorrin-2 + NAD(+) = sirohydrochlorin + NADH + 2 H(+) [RHEA:15613]

Sub-pathway: sirohydrochlorin from precorrin-2
Step 1 of 1: precorrin-2 dehydrogenase (EC 1.3.1.76). Genes: VHEMI00791 (A0A0A1SK81)
  precorrin-2 + NAD(+) = sirohydrochlorin + NADH + 2 H(+) [RHEA:15613]
